Acetoin degradation in Spongiactinospora rosea

Class: Ketone degradation. Proteins placed by automatic annotation (unreviewed entries).

Other members. Genes: DP939_03090 (A0A366M643)
